# Solute transport > primary active transport > ABC superfamily > ABC1 family > subfamily ABCB transporter

Organism: Lotus japonicus
Source: MapMan bin assignment (MapMan store resource 543)

Genes assigned to this bin (31):
lotjagi1g1v0103400, lotjagi1g1v0303000, lotjagi1g1v0534000, lotjagi1g1v0610900, lotjagi1g1v0688600, lotjagi1g1v0754800, lotjagi2g1v0150400, lotjagi2g1v0224400, lotjagi2g1v0253000, lotjagi2g1v0253200, lotjagi2g1v0258200, lotjagi2g1v0324900, lotjagi2g1v0334800, lotjagi3g1v0150300, lotjagi3g1v0398300, lotjagi3g1v0411100, lotjagi4g1v0256000, lotjagi4g1v0314400, lotjagi4g1v0314600_lc, lotjagi4g1v0314700, lotjagi4g1v0314800, lotjagi4g1v0314900, lotjagi4g1v0315000, lotjagi4g1v0315100, lotjagi5g1v0004600,
lotjagi5g1v0238400, lotjagi5g1v0336600, lotjagi5g1v0357500, lotjagi6g1v0096200, lotjagi6g1v0314100, lotjagi6g1v0314200

Identifier: 24.1.3.1.1
Parent bin: Solute transport > primary active transport > ABC superfamily > ABC1 family
